IMP biosynthesis via de novo pathway in Melittangium boletus DSM 14713

Class: Purine metabolism. Proteins placed by automatic annotation (unreviewed entries).

Sub-pathway: IMP from 5-formamido-1-(5-phospho-D-ribosyl)imidazole-4-carboxamide
Step 1 of 1: IMP cyclohydrolase (EC 3.5.4.10); phosphoribosylaminoimidazolecarboxamide formyltransferase (EC 2.1.2.3). Genes: purH (MEBOL_000296, A0A250I6S5)
  IMP + H2O = 5-formamido-1-(5-phospho-D-ribosyl)imidazole-4-carboxamide [RHEA:18445]
  (6R)-10-formyltetrahydrofolate + 5-amino-1-(5-phospho-beta-D-ribosyl)imidazole-4-carboxamide = 5-formamido-1-(5-phospho-D-ribosyl)imidazole-4-carboxamide + (6S)-5,6,7,8-tetrahydrofolate [RHEA:22192]

Sub-pathway: N(1)-(5-phospho-D-ribosyl)glycinamide from 5-phospho-alpha-D-ribose 1-diphosphate
Step 1 of 2: amidophosphoribosyltransferase (EC 2.4.2.14). Genes: purF (MEBOL_004563, A0A250IIV8)
  5-phospho-beta-D-ribosylamine + L-glutamate + diphosphate = 5-phospho-alpha-D-ribose 1-diphosphate + L-glutamine + H2O [RHEA:14905]
Step 2 of 2: phosphoribosylamine--glycine ligase (EC 6.3.4.13). Genes: purD (MEBOL_000294, A0A250I6N7)
  5-phospho-beta-D-ribosylamine + glycine + ATP = N(1)-(5-phospho-beta-D-ribosyl)glycinamide + ADP + phosphate + H(+) [RHEA:17453]

Sub-pathway: N(2)-formyl-N(1)-(5-phospho-D-ribosyl)glycinamide from N(1)-(5-phospho-D-ribosyl)glycinamide (10-formyl THF route)
Step 1 of 1: phosphoribosylglycinamide formyltransferase 1 (EC 2.1.2.2). Genes: purN (MEBOL_000439, A0A286NV81)
  N(1)-(5-phospho-beta-D-ribosyl)glycinamide + (6R)-10-formyltetrahydrofolate = N(2)-formyl-N(1)-(5-phospho-beta-D-ribosyl)glycinamide + (6S)-5,6,7,8-tetrahydrofolate + H(+) [RHEA:15053]

Sub-pathway: 5-amino-1-(5-phospho-D-ribosyl)imidazole from N(2)-formyl-N(1)-(5-phospho-D-ribosyl)glycinamide
Step 1 of 2: phosphoribosylformylglycinamidine synthase (EC 6.3.5.3). Genes: purL (MEBOL_000119, A0A286NUP0)
  N(2)-formyl-N(1)-(5-phospho-beta-D-ribosyl)glycinamide + L-glutamine + ATP + H2O = 2-formamido-N(1)-(5-O-phospho-beta-D-ribosyl)acetamidine + L-glutamate + ADP + phosphate + H(+) [RHEA:17129]
Step 2 of 2: phosphoribosylformylglycinamidine cyclo-ligase (EC 6.3.3.1). Genes: purM (MEBOL_000438, A0A250I738)
  2-formamido-N(1)-(5-O-phospho-beta-D-ribosyl)acetamidine + ATP = 5-amino-1-(5-phospho-beta-D-ribosyl)imidazole + ADP + phosphate + H(+) [RHEA:23032]

Sub-pathway: 5-amino-1-(5-phospho-D-ribosyl)imidazole-4-carboxylate from 5-amino-1-(5-phospho-D-ribosyl)imidazole (N5-CAIR route)
Step 1 of 2: 5-(carboxyamino)imidazole ribonucleotide synthase (EC 6.3.4.18). Genes: purK (MEBOL_000786, A0A250I825)
  5-amino-1-(5-phospho-beta-D-ribosyl)imidazole + hydrogencarbonate + ATP = 5-carboxyamino-1-(5-phospho-D-ribosyl)imidazole + ADP + phosphate + 2 H(+) [RHEA:19317]
Step 2 of 2: 5-(carboxyamino)imidazole ribonucleotide mutase (EC 5.4.99.18). Genes: purE (MEBOL_000785, A0A250I887)
  5-carboxyamino-1-(5-phospho-D-ribosyl)imidazole + H(+) = 5-amino-1-(5-phospho-D-ribosyl)imidazole-4-carboxylate [RHEA:13193]

Sub-pathway: 5-amino-1-(5-phospho-D-ribosyl)imidazole-4-carboxamide from 5-amino-1-(5-phospho-D-ribosyl)imidazole-4-carboxylate
Step 1 of 2: phosphoribosylaminoimidazolesuccinocarboxamide synthase (EC 6.3.2.6). Genes: purC (MEBOL_001162, A0A250I9A6)
  5-amino-1-(5-phospho-D-ribosyl)imidazole-4-carboxylate + L-aspartate + ATP = (2S)-2-[5-amino-1-(5-phospho-beta-D-ribosyl)imidazole-4-carboxamido]succinate + ADP + phosphate + 2 H(+) [RHEA:22628]
Step 2 of 2: adenylosuccinate lyase (EC 4.3.2.2). Genes: MEBOL_001163 (A0A250I934)
  (2S)-2-[5-amino-1-(5-phospho-beta-D-ribosyl)imidazole-4-carboxamido]succinate = 5-amino-1-(5-phospho-beta-D-ribosyl)imidazole-4-carboxamide + fumarate [RHEA:23920]
  N(6)-(1,2-dicarboxyethyl)-AMP = fumarate + AMP [RHEA:16853]

Sub-pathway: formate from 10-formyl-5,6,7,8-tetrahydrofolate
Step 1 of 1: formyltetrahydrofolate deformylase (EC 3.5.1.10). Genes: purU (MEBOL_004884, A0A250IJQ6)
  (6R)-10-formyltetrahydrofolate + H2O = (6S)-5,6,7,8-tetrahydrofolate + formate + H(+) [RHEA:19833]
